# Rad18
Organism: Mus musculus (translated from human by orthology)
Modification: phosphorylation
Evidence: text mining, prediction, high-throughput screens or automatic expansion of pathway diagrams; not curated as such by hand; the effect may be indirect
Protein name: E3 ubiquitin-protein ligase RAD18

Proteins and sites reported downstream:
1. Atm: Ser1987 [REACH; PMID 23295675]